Organism: Citrus clementina
Source: MapMan bin assignment (PLAZA 5.0)

Genes assigned to this bin (1):
- LOC18041360 (cyclin-H1-1)

MapMan bin: RNA biosynthesis > RNA polymerase II-dependent transcription > transcription initiation > TFIIh basal transcription factor complex > CAK kinase module > cyclin component
Identifier: 15.3.3.5.2.1
Parent bin: RNA biosynthesis > RNA polymerase II-dependent transcription > transcription initiation > TFIIh basal transcription factor complex > CAK kinase module
